Organism: Streptomyces qinglanensis. Proteins placed by automatic annotation (unreviewed entries).

Sub-pathway: phenylpyruvate from prephenate
Step 1 of 1: prephenate dehydratase (EC 4.2.1.51). Genes: SAMN05421870_102432 (A0A1H9Q2S8)
  prephenate + H(+) = 3-phenylpyruvate + CO2 + H2O [RHEA:21648]

Pathway: L-phenylalanine biosynthesis (amino-acid biosynthesis) in Streptomyces qinglanensis.
